MapMan bin: Protein biosynthesis > organelle machinery > plastidial ribosome biogenesis > large ribosomal subunit proteome > component bL35c
Species: Zea mays
Database: MapMan bin assignment (MapMan store resource 537)
Identifier: 17.6.2.2.30
Parent bin: Protein biosynthesis > organelle machinery > plastidial ribosome biogenesis > large ribosomal subunit proteome

Genes assigned to this bin (1):
- LOC542046 (50S ribosomal protein L35, chloroplastic-like)
